Organism: Cyanidioschyzon merolae
Source: MapMan bin assignment (Mercator4 X4, Ensembl Plants 39)

Genes assigned to this bin (1):
- CYME_CMS147C (similar to nuclear receptor corepressor SMRTER)

MapMan bin: Chromatin organisation > histone modifications > histone deacetylation > HD1 histone deacetylase family > HDA9-PWR deacetylation complex > PWR component
Identifier: 12.3.2.1.4.2
Parent bin: Chromatin organisation > histone modifications > histone deacetylation > HD1 histone deacetylase family > HDA9-PWR deacetylation complex
